L-kynurenine degradation in Flagellimonas nanhaiensis

Class: Amino-acid degradation. Proteins placed by automatic annotation (unreviewed entries).

Sub-pathway: L-alanine and anthranilate from L-kynurenine
Step 1 of 1: kynureninase (EC 3.7.1.3). Genes: kynU (DX873_16405, A0A371JM05)
  3-hydroxy-L-kynurenine + H2O = 3-hydroxyanthranilate + L-alanine + H(+) [RHEA:25143]
  L-kynurenine + H2O = anthranilate + L-alanine + H(+) [RHEA:16813]
